Organism: Bos taurus
Category: Metabolite Pathway / Metabolic
Propagated by homology from SMP0000018

Summary
Linoleic acid (LNA) is a polyunsaturated fatty acid (PUFA) precursor to the longer n−6 fatty acids commonly known as omega-6 fatty acids. Omega-6 fatty acids are characterized by a carbon-carbon double bond at the sixth carbon from the methyl group. Similarly, the PUFA alpha-linoleic acid (ALA) is the precursor to n-3 fatty acids known as omega-3 fatty acids which is characterized by a carbon-carbon double bond at the third carbon from the methyl group. Both LNA and ALA are essential dietary requirements for all mammals since they cannot be synthesized natively in the body. Both undergo a series of similar conversions to reach their final fatty acid form. LNA enters the cell and is catalyzed to gamma-linolenic acid (GLA) by acyl-CoA 6-desaturase (delta-6-desaturase/fatty acid desaturase 2). GLA is then converted to dihomo-gammalinolenic acid (DGLA) by elongation of very long chain fatty acids protein 5 (ELOVL5). DGLA is then converted to arachidonic acid (AA) by acyl-CoA (8-3)-desaturase (delta-5-desaturase/fatty acid desaturase 1). Arachidonic acid is then converted to a series of short lived metabolites called eicosanoids before finally reaching it's final fatty acid form.

Steps
1. PC(18:3(9Z,12Z,15Z)/18:2(9Z,12Z)) => Linoleic acid + α-Linolenic acid; enzyme: Cytosolic phospholipase A2 (PLA2G4A); EC 3.1.1.4; in Cytoplasm
2. Transport: Linoleic acid [Extracellular Space] => Linoleic acid [Cytoplasm]
3. Linoleic acid => γ-Linolenic acid; enzyme: Fatty acid desaturase 2 (FADS2); EC 1.14.19.-; in Endoplasmic Reticulum
4. γ-Linolenic acid => 8,11,14-Eicosatrienoic acid; enzyme: Elongation of very long chain fatty acids protein 5 (ELOVL5); EC 2.3.1.199; in Endoplasmic Reticulum
5. 8,11,14-Eicosatrienoic acid => Arachidonic acid; enzyme: Fatty acid desaturase 2 (FADS2); EC 1.14.19.-; in Endoplasmic Reticulum
6. Arachidonic acid => Adrenic acid; enzyme: Elongation of very long chain fatty acids protein 5 (ELOVL5); EC 2.3.1.199; in Endoplasmic Reticulum
7. Adrenic acid => Tetracosatetraenoic acid (24:4n-6); enzyme: Elongation of very long chain fatty acids protein 5 (ELOVL5); EC 2.3.1.199; in Endoplasmic Reticulum
8. Tetracosatetraenoic acid (24:4n-6) => Tetracosapentaenoic acid (24:5n-6); enzyme: Fatty acid desaturase 2 (FADS2); EC 1.14.19.-; in Endoplasmic Reticulum
9. Transport: α-Linolenic acid [Extracellular Space] => α-Linolenic acid [Cytoplasm]
10. α-Linolenic acid => Stearidonic acid; enzyme: Fatty acid desaturase 2 (FADS2); EC 1.14.19.-; in Endoplasmic Reticulum
11. Stearidonic acid => Cis-8,11,14,17-Eicosatetraenoic acid; enzyme: Elongation of very long chain fatty acids protein 5 (ELOVL5); EC 2.3.1.199; in Endoplasmic Reticulum
12. Cis-8,11,14,17-Eicosatetraenoic acid => Eicosapentaenoic acid; enzyme: Fatty acid desaturase 2 (FADS2); EC 1.14.19.-; in Endoplasmic Reticulum
13. Eicosapentaenoic acid => Docosapentaenoic acid (22n-3); enzyme: Elongation of very long chain fatty acids protein 5 (ELOVL5); EC 2.3.1.199; in Endoplasmic Reticulum
14. Docosapentaenoic acid (22n-3) => Tetracosapentaenoic acid (24:5n-3); enzyme: Elongation of very long chain fatty acids protein 5 (ELOVL5); EC 2.3.1.199; in Endoplasmic Reticulum
15. Tetracosapentaenoic acid (24:5n-3) => Tetracosahexaenoic acid; enzyme: Fatty acid desaturase 2 (FADS2); EC 1.14.19.-; in Endoplasmic Reticulum

Linked pathways
Fatty Acid Metabolism (SMP0000051) via Docosahexaenoic acid, Tetracosahexaenoic acid, Tetracosapentaenoic acid (24:5n-6), Docosapentaenoic acid (22n-6)

Proteins
Elongation of very long chain fatty acids protein 5 (ELOVL5, Q2KJD9); Fatty acid desaturase 2 (FADS2, A4FV48); Cytosolic phospholipase A2 (PLA2G4A, Q1XD55)

Metabolites
8,11,14-Eicosatrienoic acid; Adrenic acid; Arachidonic acid; Cis-8,11,14,17-Eicosatetraenoic acid; Docosahexaenoic acid; Docosapentaenoic acid (22n-3); Docosapentaenoic acid (22n-6); Eicosapentaenoic acid; Linoleic acid; PC(18:3(9Z,12Z,15Z)/18:2(9Z,12Z)); Stearidonic acid; Tetracosahexaenoic acid; Tetracosapentaenoic acid (24:5n-3); Tetracosapentaenoic acid (24:5n-6); Tetracosatetraenoic acid (24:4n-6); α-Linolenic acid; γ-Linolenic acid

References
PMID 16510840

Pathway: Alpha Linolenic Acid and Linoleic Acid Metabolism (SMP0087171, PW088190)